MapMan bin: Chromatin organisation > nucleosome remodeling > SWI/SNF chromatin remodeling complexes > core modules > component BSH
Species: Pisum sativum
Database: MapMan bin assignment (PLAZA 5.0)
Identifier: 12.4.1.1.5
Parent bin: Chromatin organisation > nucleosome remodeling > SWI/SNF chromatin remodeling complexes > core modules

Genes assigned to this bin (1):
- Psat4g020720
